Organism: Brachypodium distachyon
Source: PlantRegMap
Method: promoter scan with the factor's binding motif, no further support

Genes with the motif in their promoter (275):
Bradi2g43537, Bradi1g69090, Bradi4g37203, Bradi1g46382, Bradi3g05286, Bradi5g07360, Bradi3g14111, Bradi1g36330, Bradi2g00511, Bradi3g36887, Bradi1g38700, Bradi2g54607, Bradi3g29017, Bradi1g43931, Bradi2g16180, Bradi1g06210, Bradi4g06310, Bradi4g32300, Bradi3g57510, Bradi4g27210, Bradi3g03350, Bradi3g36610, Bradi1g10640, Bradi1g69917, Bradi4g21930,
Bradi2g38256, Bradi4g29340, Bradi4g29326, Bradi5g08864, Bradi4g23258, Bradi1g47523, Bradi4g00340, Bradi1g10090, Bradi1g45960, Bradi3g01277, Bradi4g01410, Bradi5g19605, Bradi2g19997, Bradi3g36780, Bradi3g20045, Bradi3g23759, Bradi2g55510, Bradi3g57311, Bradi3g05960, Bradi2g59685, Bradi4g28690, Bradi4g12590, Bradi5g05060, Bradi3g41920, Bradi3g22515,
Bradi3g12540, Bradi2g61835, Bradi4g16893, Bradi1g44460, Bradi1g23095, Bradi5g19781, Bradi3g00767, Bradi5g26150, Bradi3g10925, Bradi3g50230, Bradi3g08575, Bradi3g31940, Bradi1g01507, Bradi4g06690, Bradi5g23135, Bradi1g06140, Bradi2g49800, Bradi4g13580, Bradi1g69760, Bradi4g37919, Bradi2g31645, Bradi5g25376, Bradi3g19770, Bradi1g66645, Bradi2g45870,
Bradi4g16678, Bradi1g75887, Bradi5g03390, Bradi5g21465, Bradi5g26917, Bradi2g59124, Bradi2g32260, Bradi3g31973, Bradi4g03285, Bradi4g39305, Bradi5g18950, Bradi4g44233, Bradi3g50250, Bradi2g11410, Bradi2g44840, Bradi4g36690, Bradi1g34370, Bradi2g17350, Bradi5g19853, Bradi3g09920, Bradi2g39880, Bradi3g35377, Bradi3g14800, Bradi4g06146, Bradi3g56110,
Bradi1g08840, Bradi3g57766, Bradi3g40781, Bradi1g22101, Bradi3g03790, Bradi1g15090, Bradi4g13836, Bradi1g69925, Bradi4g01015, Bradi4g02090, Bradi2g61990, Bradi2g09966, Bradi1g17790, Bradi4g20020, Bradi4g12200, Bradi1g03620, Bradi1g37020, Bradi2g11881, Bradi3g46020, Bradi1g28737, Bradi1g27370, Bradi3g13393, Bradi2g14610, Bradi1g31630, Bradi2g24987,
Bradi3g39895, Bradi1g05900, Bradi1g04020, Bradi1g06170, Bradi4g15150, Bradi3g30154, Bradi3g47307, Bradi2g16620, Bradi2g05922, Bradi1g60725, Bradi4g05580, Bradi4g34662, Bradi1g71600, Bradi3g47127, Bradi4g17895, Bradi1g42513, Bradi2g03009, Bradi2g45910, Bradi2g20590, Bradi3g15505, Bradi1g32521, Bradi1g31193, Bradi2g07627, Bradi5g11600, Bradi1g62050,
Bradi4g30075, Bradi4g07423, Bradi3g29490, Bradi5g23000, Bradi2g45400, Bradi1g70360, Bradi1g43607, Bradi2g38015, Bradi2g41473, Bradi1g31060, Bradi1g37977, Bradi3g46007, Bradi3g34940, Bradi1g02310, Bradi1g26603, Bradi3g00757, Bradi4g21741, Bradi2g13670, Bradi4g18232, Bradi3g17040, Bradi4g27753, Bradi5g26600, Bradi5g14380, Bradi1g77093, Bradi5g02750,
Bradi4g42210, Bradi4g06215, Bradi1g28467, Bradi3g14310, Bradi4g28182, Bradi1g75970, Bradi2g10700, Bradi2g14745, Bradi5g03100, Bradi2g43280, Bradi3g31727, Bradi4g13830, Bradi3g47034, Bradi1g23650, Bradi1g66870, Bradi2g35930, Bradi3g22887, Bradi3g21471, Bradi2g38844, Bradi1g48610, Bradi3g12585, Bradi1g58255, Bradi2g54170, Bradi3g10920, Bradi4g13587,
Bradi3g41930, Bradi1g12630, Bradi2g21264, Bradi4g23625, Bradi2g38055, Bradi4g28680, Bradi1g60996, Bradi5g02430, Bradi1g59560, Bradi3g20512, Bradi1g77400, Bradi1g37590, Bradi2g34344, Bradi4g44040, Bradi1g74910, Bradi1g46320, Bradi2g17083, Bradi1g14983, Bradi1g62330, Bradi2g13422, Bradi5g17990, Bradi1g72485, Bradi3g05437, Bradi4g22030, Bradi2g50180,
Bradi3g05750, Bradi3g59510, Bradi2g59171, Bradi1g08847, Bradi4g04340, Bradi1g49972, Bradi1g18565, Bradi1g75790, Bradi1g07222, Bradi2g49400, Bradi2g03683, Bradi1g16660, Bradi1g53260, Bradi3g15952, Bradi3g43143, Bradi1g70526, Bradi4g13403, Bradi5g22640, Bradi3g57305, Bradi1g29550, Bradi3g04227, Bradi2g20010, Bradi1g41900, Bradi3g46330, Bradi1g31063,
Bradi3g45480, Bradi5g22391, Bradi3g41275, Bradi3g27492, Bradi2g03006, Bradi1g35380, Bradi5g07880, Bradi3g07315, Bradi1g17130, Bradi1g15560, Bradi1g21164, Bradi2g61522, Bradi4g20800, Bradi3g54052, Bradi2g20460, Bradi2g49190, Bradi4g43250, Bradi3g36710, Bradi1g60106, Bradi1g78530, Bradi4g39310, Bradi1g52740, Bradi5g26080, Bradi2g27080, Bradi1g47636

Regulon: Bradi1g14467 targets
